Organism: Methylophaga thiooxydans DMS010. Proteins placed by automatic annotation (unreviewed entries).

Member: 6-carboxytetrahydropterin synthase (EC 4.1.2.50). Genes: MDMS009_889 (C0N3T5)
  7,8-dihydroneopterin 3'-triphosphate + H2O = 6-carboxy-5,6,7,8-tetrahydropterin + triphosphate + acetaldehyde + 2 H(+) [RHEA:27966]
Member: 7-carboxy-7-deazaguanine synthase (EC 4.3.99.3). Genes: queE (MDMS009_488, C0N2U1)
  6-carboxy-5,6,7,8-tetrahydropterin + H(+) = 7-carboxy-7-carbaguanine + NH4(+) [RHEA:27974]
Member: 7-cyano-7-deazaguanine synthase (EC 6.3.4.20). Genes: queC (MDMS009_507, C0N2U2)
  7-carboxy-7-carbaguanine + NH4(+) + 2 ATP = 7-cyano-7-carbaguanine + 2 AMP + 2 diphosphate + 2 H(+) [RHEA:27982]

Pathway: 7-cyano-7-deazaguanine biosynthesis (purine metabolism) in Methylophaga thiooxydans DMS010.
